Organism: Corchorus capsularis
Source: CcapsularisCyc enzyme list, placed on PMN pathways by enzyme name (computationally predicted pathway/genome database)

Steps:
1. 2 ATP + L-glutamine + hydrogen carbonate + H2O => L-glutamate + carbamoyl phosphate + 2 ADP + phosphate + 2 H+ (EC 6.3.5.5)
   enzyme: carbamoyl phosphate synthetase, encoded by CCACVL1_17234, CCACVL1_26962, CCACVL1_02520, CCACVL1_16404
2. acetyl-CoA + L-glutamate => N-acetyl-L-glutamate + coenzyme A + H+ (EC 2.3.1.1)
   enzyme: N-acetylglutamate synthase, encoded by CCACVL1_21275, CCACVL1_26536
3. N-acetyl-L-glutamate + ATP => N-acetylglutamyl-phosphate + ADP (EC 2.7.2.8)
   enzyme: acetylglutamate kinase, encoded by CCACVL1_17965
4. H+ + N-acetylglutamyl-phosphate + NADPH => N-acetyl-L-glutamate 5-semialdehyde + NADP+ + phosphate (EC 1.2.1.38)
   enzyme: N-acetylglutamylphosphate reductase, encoded by CCACVL1_11317
5. L-glutamate + N-acetyl-L-glutamate 5-semialdehyde <=> N-acetyl-L-ornithine + 2-oxoglutarate (EC 2.6.1.11)
   enzyme: N-acetylornithine aminotransferase, encoded by CCACVL1_27767
6. N-acetyl-L-ornithine + H2O => L-ornithine + acetate (EC 3.5.1.16)
   enzyme: acetylornithine deacetylase, encoded by CCACVL1_15117
7. L-ornithine + carbamoyl phosphate <=> H+ + L-citrulline + phosphate (EC 2.1.3.3)
   enzyme: ornithine carbamoyltransferase, encoded by CCACVL1_08941
   follows step 1
8. L-aspartate + L-citrulline + ATP => H+ + L-arginino-succinate + diphosphate + AMP (EC 6.3.4.5)
   enzyme: argininosuccinate synthase, encoded by CCACVL1_11028, CCACVL1_11027
9. L-arginino-succinate => L-arginine + fumarate (EC 4.3.2.1)
   enzyme: argininosuccinate lyase, encoded by CCACVL1_30269

Genes (14): CCACVL1_17234, CCACVL1_26962, CCACVL1_02520, CCACVL1_16404, CCACVL1_21275, CCACVL1_26536, CCACVL1_17965, CCACVL1_11317, CCACVL1_27767, CCACVL1_15117, CCACVL1_08941, CCACVL1_11028, CCACVL1_11027, CCACVL1_30269

Pathway name: L-arginine biosynthesis I (via L-ornithine)

Identifier: ARGSYN-PWY
Pathway class: L-arginine Biosynthesis
Sub-pathways: L-ornithine biosynthesis I
Linked pathways: L-glutamate -> L-glutamate Biosynthesis; L-aspartate -> L-aspartate biosynthesis
Evidence in the reference record: computational

Summary (from the reference record of this pathway):
In bacteria, fungi and plants, arginine is synthesized from ornithine. Ornithine can be formed either from the liner pathway (depicted here), or from the cyclic pathway (arginine biosynthesis II (acetyl cycle)). In the linear pathway, acetylornithine deacetylase (NAOD) is required for releasing ornithine from acetylornithine. NAOD activity has not been reported in plants. In the cyclic pathway, acetylornithine:N-acetylglutamate actyltransferase is required for releasing ornithine from acetylornithine. Arabidopsis homologs have been identified for catalyzing each of the steps in arginine biosynthesis. Yet, none has been demonstrated with enzyme activity experimentally.
